# alpha-Linolenic acid metabolism - Nonlabens sp. MB-3u-79
KEGG pathway nob00592
Organism: Nonlabens sp. MB-3u-79 (Prokaryotes > Bacteria > Bacteroidota > Nonlabens)
Projected from a reference pathway through KEGG orthologs, so not all of it need apply to this organism.
Class: Metabolism > Lipid metabolism

## Reactions
3-Oxo-OPC8-CoA => OPC6-CoA. OPC6-CoA + Acetyl-CoA <=> CoA + 3-Oxo-OPC8-CoA (R07891, EC 2.3.1.16). Catalysed by acetyl-CoA acyltransferase: CW736_09745.
3-Oxo-OPC6-CoA => OPC4-CoA. OPC4-CoA + Acetyl-CoA <=> CoA + 3-Oxo-OPC6-CoA (R07895, EC 2.3.1.16). Catalysed by acetyl-CoA acyltransferase: CW736_09745.
3-Oxo-OPC4-CoA => (+)-7-Isojasmonic acid CoA. (+)-7-Isojasmonic acid CoA + Acetyl-CoA <=> CoA + 3-Oxo-OPC4-CoA (R07899, EC 2.3.1.16). Catalysed by acetyl-CoA acyltransferase: CW736_09745.
